# Vesicle trafficking > post-Golgi trafficking > vesicle tethering > TRAPP-II complex-specific components

Organism: Davidia involucrata
Source: MapMan bin assignment (PLAZA 5.0)

Vesicle trafficking > post-Golgi trafficking > vesicle tethering > TRAPP-II complex-specific components > component TRS120/VAN4 (1):
Dinv03411

Vesicle trafficking > post-Golgi trafficking > vesicle tethering > TRAPP-II complex-specific components > component TRS130/CLUB (1):
Dinv08327

Vesicle trafficking > post-Golgi trafficking > vesicle tethering > TRAPP-II complex-specific components > component TRAPPC2L (1):
- Dinv41928

Vesicle trafficking > post-Golgi trafficking > vesicle tethering > TRAPP-II complex-specific components > component TRAPPC13 (1):
- Dinv07538

Vesicle trafficking > post-Golgi trafficking > vesicle tethering > TRAPP-II complex-specific components > plant-specific component TRIPP (1):
- Dinv24955

Identifier: 22.3.4.6
Parent bin: Vesicle trafficking > post-Golgi trafficking > vesicle tethering
Child terms with annotated genes: Vesicle trafficking > post-Golgi trafficking > vesicle tethering > TRAPP-II complex-specific components > component TRS120/VAN4 (1); Vesicle trafficking > post-Golgi trafficking > vesicle tethering > TRAPP-II complex-specific components > component TRS130/CLUB (1); Vesicle trafficking > post-Golgi trafficking > vesicle tethering > TRAPP-II complex-specific components > component TRAPPC2L (1); Vesicle trafficking > post-Golgi trafficking > vesicle tethering > TRAPP-II complex-specific components > component TRAPPC13 (1); Vesicle trafficking > post-Golgi trafficking > vesicle tethering > TRAPP-II complex-specific components > plant-specific component TRIPP (1)
